GDP-L-fucose biosynthesis via de novo pathway in Flavobacterium haoranii

Class: Nucleotide-sugar biosynthesis. Proteins placed by automatic annotation (unreviewed entries).

Sub-pathway: GDP-L-fucose from GDP-alpha-D-mannose
Step 2 of 2: GDP-L-fucose synthase (EC 1.1.1.271). Genes: fcl (SAMN05444337_0390, A0A1M6CJ81), fcl (SAMN05444337_1026, A0A1M6ESU5)
  GDP-beta-L-fucose + NADP(+) = GDP-4-dehydro-alpha-D-rhamnose + NADPH + H(+) [RHEA:18885]
